2763660.3 (emmamglass/ProbioticsAndWomensHealth): Pyruvate metabolism
Organism: Feifania hominis
10 reactions and 22 genes.
The model file names no subsystems; reactions are grouped by the subsystem or pathway that their identifiers have in BiGG, VMH, KEGG or MetaCyc, so a group may be only a fragment of its pathway.
The model names genes by KEGG entries, such as dej:AWY79_05740. These are probably homologs, not this organism's own genes.

- (R)-S-Lactoylglutathione + H2O ⇌ GSH + H+ + D-Lactate in the cytosol. Glyoxalase Ii (EC 3.1.2.6), encoded by dej:AWY79_05740 or crs:FQB35_10115 or pdm:ADU72_2234 or tfr:BR63_02610.
- (R)-S-Lactoylglutathione ⇌ 2-Oxopropanal + GSH in the cytosol. (R)-S-Lactoylglutathione methylglyoxal-lyase (isomerizing) (EC 4.4.1.5), encoded by fpla:A4U99_02190 or cohn:KCTCHS21_03950 or mey:TM49_03960 or gym:GYMC10_0573.
- L-Lactate ⇌ D-Lactate in the cytosol. Lactate Racemase (EC 5.1.2.1), encoded by eyy:EGYY_10820 or flh:EJ997_03650 or ttm:Tthe_1662 or mik:FOE78_00135.
- NAD + D-Lactate ⇌ NADH + Pyruvate + H+ in the cytosol. D-Lactate Dehydrogenase (EC 1.1.1.28), encoded by cac:CA_C2691 or ebm:SG0102_13240.
- L-Malate + NAD ⇌ NADH + CO2 + Pyruvate in the cytosol. 'malic' enzyme (EC 1.1.1.38, 1.1.1.39), encoded by css:Cst_c27250.
- O2 + Phosphate + Pyruvate + H+ → Acetylphosphate + CO2 + H2O2 in the cytosol. Pyruvate:oxygen 2-oxidoreductase (phosphorylating) (EC 1.2.3.3), encoded by vbs:EGM51_17555 or mel:Metbo_2036.
- CoA + Pyruvate ⇌ Acetyl-CoA + Formate in the cytosol. Pyruvate Formate Lyase (EC 2.3.1.54), encoded by esu:EUS_21430.
- NTP + Pyruvate ⇌ NDP + Phosphoenolpyruvate + H+ in the cytosol. NTP:pyruvate O2-phosphotransferase (EC 2.7.1.40), encoded by ccel:CCDG5_1883.
- ATP + Phosphate + Pyruvate → PPi + AMP + Phosphoenolpyruvate + 2 H+ in the cytosol. Ppdk (EC 2.7.9.1), encoded by ccel:CCDG5_1456.
- Oxaloacetate + H+ → CO2 + Pyruvate in the cytosol. Oxaloacetate Carboxy-Lyase (Pyruvate-Forming) (EC 1.1.1.38, 1.1.1.40, 4.1.1.112), encoded by chd:Calhy_0450 or dor:Desor_4459.